A KEGG organism pathway
Organism: Eptesicus fuscus (big brown bat) (Eukaryotes > Animals > Mammals > Chiroptera)
Genes are placed on KEGG's reference pathway by orthology. The organism may not use every step.

Interactions and regulation (reference wiring, genes placed by orthology):
  Key: -> activation, -| inhibition, => induced expression, =| repressed expression, --- binding, -+- dissociation, ..> indirect effect, -/- lost interaction, ... state change.
  Acetylcholine -> CHRM1 group (CHRM1, CHRM2, CHRM3, CHRM4, CHRM5)
  L-Adrenaline/L-Noradrenaline -> ADRA1A group (ADRA1A, ADRA1B, ADRA1D, ADRA2A, ADRA2B, ADRA2C, ADRB1, ADRB2, ADRB3)
  Dopamine -> DRD1 group (DRD1, DRD2, DRD3, DRD4, DRD5)
  GHRL -> GHSR
  KISS1 -> KISS1R
  POMC -> MC1R group (MC1R, MC2R, MC3R, MC4R, MC5R)
  F2 group (F2, PLG, GZMA, 103294073 [PRSS1_2_3], 103297283 [PRSS1_2_3], 103301542 [CTSG], 103301543 [CTSG]) -> F2R group (F2R, F2RL1, F2RL2, F2RL3)
  UTS2 -> UTS2R
  AVP -> AVPR1A/AVPR1B/AVPR2
  Anandamide/2-Arachidonoylglycerol -> CNR1/CNR2
  2-Acetyl-1-alkyl-sn-glycero-3-phosphocholine -> PTAFR
  ADM group (ADM, ADM2, 103294601 [CALC], 103294673 [CALC]) -> CALCR/CALCRL
  CRH group (CRH, UCN, UCN3, UCN2) -> CRHR1/CRHR2
  Calcitonin -> CALCR/CALCRL
  LYPD6/103302674 [LYNX1] -> CHRNA1 group (CHRNA1, CHRNA2, CHRNA3, CHRNA4, CHRNA5, CHRNA6, CHRNA7, CHRNA9, CHRNA10, CHRNB1, CHRNB2, CHRNB3, CHRNB4, CHRND, CHRNE, CHRNG)
  N-Acetylaspartylglutamate -> GRIN1 group (GRIN1, GRIN2A, GRIN2C, GRIN2D, GRIN3A, GRIN3B, 129149821 [GRIN2B])
  4-Aminobutanoate -> GABRA2 group (GABRA2, GABRA4, GABRA1, GABRA6, GABRA3, GABRA5, GABRB1, GABRB2, GABRB3, GABRD, GABRE, GABRG1, GABRG2, GABRG3, GABRP, GABRR1, GABRR2, GABRR3, GABRQ)
  Acetylcholine -> CHRNA1 group
  Serotonin -> HTR1B group (HTR1B, HTR1E, HTR1D, HTR1F, HTR1A, HTR2A, HTR2C, HTR2B, HTR4, HTR5A, HTR6, HTR7)
  Histamine -> HRH1/HRH2/HRH3
  Tyramine/Tryptamine/Octopamine -> TAAR9 group (TAAR9, TAAR1, TAAR5, 103285086 [TAAR], 103305586 [TAAR], 103305596 [TAAR])
  MLN -> MLNR
  NMS -> NMUR1/NMUR2
  NPFF/NPVF -> NPFFR2
  PRLH -> PRLHR
  PMCH -> MCHR1/MCHR2
  GNRH1/103285836 [GNRH] -> GNRHR
  TRH -> TRHR
  GIP -> GIPR
  GCG -> GCGR
  GCG -> GLP1R/GLP2R
  ATP/UTP/ADP -> P2RX1 group (P2RX1, P2RX2, P2RX3, P2RX4, P2RX5, P2RX6, 103287033 [P2RX7], 129148056 [P2RX7], 129148148 [P2RX7])
  L-Glutamate -> GRIA1 group (GRIA1, GRIA2, GRIA3, GRIA4, GRIK1, GRIK2, GRIK3, GRIK4, GRID1, GRID2, GRIN1, GRIN2A, GRIN2C, GRIN2D, GRIN3A, GRIN3B, 103303226 [GRIK5], 129149821 [GRIN2B])
  L-Aspartate -> GRIA1 group
  L-Cysteate -> GRIA1 group
  L-Homocysteic acid -> GRIA1 group
  APELA -> APLNR
  AGT -> AGTR1/AGTR2
  APLN -> APLNR
  NPY/PPY -> NPY1R group (NPY1R, NPY2R, NPY5R, GPR83, 103292886 [NPY4R], 103289972 [NPY6R])
  NPB -> NPBWR1
  FSHB/CGA -> FSHR
  LHB/CGA -> LHCGR
  TSHB/CGA -> 129148939 [TSHR]
  GPHA2/GPHB5 -> 129148939 [TSHR]
  Melatonin -> MTNR1A/MTNR1B/GPR50
  1-Acyl-sn-glycerol 3-phosphate -> LPAR4 group (LPAR4, LPAR1, LPAR2, LPAR3)
  GHRH -> GHRHR
  PTH2 group (PTH2, 103294607 [PTH], 129151190 [PTH], 129151191 [PTH]) -> PTH1R/PTH2R
  ADCYAP1 -> ADCYAP1R1
  Glycine -> GLRA1 group (GLRA1, GLRA2, GLRA3, GLRB)
  beta-Alanine -> GLRA1 group
  Taurine -> GLRA1 group
  N-Arachidonyldopamine -> TRPV1
  NMB/GRP -> NMBR/GRPR/BRS3
  103295193 [KNG] group (103295193 [KNG], 103295196 [KNG], 103300685 [KNG], 114226691 [KNG]) -> BDKRB1/BDKRB2
  103304493 [C3] group (103304493 [C3], 103304972 [C3], 114229623 [C3], 114229624 [C3]) -> C3AR1
  Bombesin -> NMBR/GRPR/BRS3
  NTS -> NTSR1
  POMC group (POMC, PENK, PDYN, PNOC) -> OPRD1 group (OPRD1, OPRK1, OPRM1, OPRL1)
  QRFP -> QRFPR
  Morphine -> OPRD1 group
  Endomorphin-1/Endomorphin-2 -> OPRD1 group
  Prostaglandin D2 -> PTGDR
  Prostaglandin E2 -> PTGER2/PTGER3/PTGER4
  Sphingosine 1-phosphate/Sphinganine 1-phosphate -> S1PR1 group (S1PR1, S1PR3, S1PR2, S1PR4, S1PR5)
  Leukotriene B4 -> LTB4R/LTB4R2
  SCT -> SCTR
  103301579 [VIP]/129150648 [VIP] -> VIPR1/VIPR2
  N-Oleoyldopamine -> TRPV1
  Anandamide -> TRPV1
  Porphyrin -> TSPO2/TSPO
  Palmitoylethanolamide -> TRPV1
  C5 -> C5AR1
  CCK -> CCKAR/CCKBR
  VGF -> C3AR1
  Lipoxin A4 -> 103297718 [FPRL]/103297719 [FPRL]/103297720 [FPRL]
  OXT -> OXTR
  SST -> SSTR1 group (SSTR1, SSTR2, SSTR3, SSTR5)
  HCRT -> HCRTR1/HCRTR2
  Prostaglandin F2alpha -> PTGFR
  Prostaglandin I2 -> PTGIR
  Thromboxane A2 -> TBXA2R
  AGT -> MAS1
  INSL3 group (INSL3, 129151750 [RLN1_2], 103301055 [RLN3], 129149398 [RLN3]) -> RXFP1 group (RXFP1, RXFP2, RXFP3, RXFP4)
  L-Glutamate/L-Aspartate/L-Cysteate -> GRM1 group (GRM1, GRM2, GRM3, GRM4, GRM5, GRM6, GRM7, GRM8)
  103293247 [GH] -> GHR
  Cortisol -> NR3C1
  Triiodothyronine/Thyroxine -> THRA/THRB
  EDN1/EDN2/EDN3 -> EDNRA/EDNRB
  GAL -> GALR1/GALR2/GALR3
  SPX -> GALR1/GALR2/GALR3
  TAC1/TAC4 -> TACR1
  TAC1 -> TACR2
  TAC3 -> TACR3
  Adenosine -> ADORA1/ADORA2A/ADORA2B
  ATP/UTP/ADP -> P2RY2 group (P2RY2, P2RY1, P2RY4, P2RY6, LPAR6, LPAR4, P2RY14, P2RY8, P2RY13, 103302136 [P2RY10], 103302147 [P2RY10], 103283246 [CXCR8], 103283456 [CXCR8])
  Leukotriene C4/Leukotriene D4/Leukotriene E4 -> CYSLTR1/CYSLTR2
  4-Aminobutanoate -> GABBR2/GABBR1/GPR156
  LEP -> LEPR
  PRL -> PRLR
  Progesterone -> PGRMC2/PGRMC1
  Progesterone -> PAQR9
  Progesterone -> PGRMC2/PGRMC1

Genes:
  103294073: cationic trypsin-3-like [K01312; EC 3.4.21.4]
  103297283: anionic trypsin [K01312; EC 3.4.21.4]
  F2 (103290842): prothrombin [K01313; EC 3.4.21.5]
  PLG (103299826): plasminogen isoform X1 [K01315; EC 3.4.21.7]
  103301542: cathepsin G-like [K01319; EC 3.4.21.20]
  103301543: cathepsin G-like [K01319; EC 3.4.21.20]
  GZMA (103303112): granzyme A [K01352; EC 3.4.21.78]
  103295193: LOW QUALITY PROTEIN: kininogen-2-like [K03898]
  103295196: LOW QUALITY PROTEIN: kininogen-1-like [K03898]
  103300685: kininogen-1-like isoform X1 [K03898]
  114226691: LOW QUALITY PROTEIN: kininogen-2-like [K03898]
  F2R (103305203): proteinase-activated receptor 1 [K03914]
  BDKRB1 (129147012): B1 bradykinin receptor [K03915]
  BDKRB2 (103298055): B2 bradykinin receptor isoform X2 [K03916]
  103304493: complement C3 [K03990]
  103304972: complement C3-like [K03990]
  114229623: complement C3-like [K03990]
  114229624: complement C3-like [K03990]
  C5 (103295680): complement component 5 [K03994]
  C3AR1 (103285067): C3a anaphylatoxin chemotactic receptor [K04009]
  C5AR1 (103297797): C5a anaphylatoxin chemotactic receptor 1 isoform X2 [K04010]
  CHRM1 (103303724): muscarinic acetylcholine receptor M1 [K04129]
  CHRM2 (103294109): muscarinic acetylcholine receptor M2 [K04130]
  CHRM3 (103293522): muscarinic acetylcholine receptor M3 [K04131]
  CHRM4 (103290847): muscarinic acetylcholine receptor M4 [K04132]
  CHRM5 (103287276): muscarinic acetylcholine receptor M5 [K04133]
  ADRA1A (103295046): alpha-1A adrenergic receptor [K04135]
  ADRA1B (103291596): alpha-1B adrenergic receptor [K04136]
  ADRA1D (103285844): alpha-1D adrenergic receptor [K04137]
  ADRA2A (103288662): alpha-2A adrenergic receptor [K04138]
  ADRA2B (103303586): alpha-2B adrenergic receptor [K04139]
  ADRA2C (103294559): alpha-2C adrenergic receptor [K04140]
  ADRB1 (103288665): beta-1 adrenergic receptor [K04141]
  ADRB2 (103295729): beta-2 adrenergic receptor [K04142]
  ADRB3 (103290264): beta-3 adrenergic receptor [K04143]
  DRD1 (103291538): D(1A) dopamine receptor [K04144]
  DRD2 (103293788): D(2) dopamine receptor isoform X2 [K04145]
  DRD3 (103290699): D(3) dopamine receptor isoform X1 [K04146]
  DRD4 (129151286): D(4) dopamine receptor [K04147]
  HRH1 (103295625): histamine H1 receptor [K04149]
  HRH2 (103291537): histamine H2 receptor [K04150]
  HRH3 (103300231): histamine H3 receptor [K04151]
  HTR1B (103286780): 5-hydroxytryptamine receptor 1B [K04153]
  HTR1E (103290435): 5-hydroxytryptamine receptor 1E [K04153]
  HTR1D (103291961): 5-hydroxytryptamine receptor 1D [K04153]
  HTR1F (103298800): 5-hydroxytryptamine receptor 1F [K04153]
  HTR1A (103305147): 5-hydroxytryptamine receptor 1A [K04153]
  HTR2A (103295594): 5-hydroxytryptamine receptor 2A [K04157]
  HTR2C (103299264): 5-hydroxytryptamine receptor 2C [K04157]
  HTR2B (103303193): 5-hydroxytryptamine receptor 2B [K04157]
  HTR4 (103295727): 5-hydroxytryptamine receptor 4 [K04160]
  HTR5A (103299600): 5-hydroxytryptamine receptor 5A [K04161]
  HTR6 (103291991): 5-hydroxytryptamine receptor 6 [K04162]
  HTR7 (103300060): 5-hydroxytryptamine receptor 7 isoform X2 [K04163]
  AGTR1 (103302014): type-1 angiotensin II receptor [K04166]
  AGTR2 (103303183): type-2 angiotensin II receptor [K04167]
  NMBR (103305137): neuromedin-B receptor [K04168]
  GRPR (103298189): gastrin-releasing peptide receptor [K04169]
  BRS3 (103302102): bombesin receptor subtype-3 [K04170]
  103297718: N-formyl peptide receptor 2-like [K04173]
  103297719: N-formyl peptide receptor 2-like [K04173]
  103297720: N-formyl peptide receptor 2-like [K04173]
  APLNR (103302273): apelin receptor [K04174]
  CCKAR (103284886): cholecystokinin receptor type A [K04194]
  CCKBR (103302797): gastrin/cholecystokinin type B receptor isoform X1 [K04195]
  EDNRA (103288227): endothelin-1 receptor [K04197]
  EDNRB (103288385): endothelin receptor type B [K04198]
  MC1R (103284664): melanocyte-stimulating hormone receptor [K04199]
  MC2R (103302485): adrenocorticotropic hormone receptor [K04200]
  MC3R (103285763): melanocortin receptor 3 [K04201]
  MC4R (103293275): melanocortin receptor 4 [K04202]
  MC5R (103304441): melanocortin receptor 5 isoform X1 [K04203]
  NPY1R (103288638): neuropeptide Y receptor type 1 [K04204]
  NPY2R (103288526): neuropeptide Y receptor type 2 [K04205]
  103292886: neuropeptide Y receptor type 4-2-like [K04206]
  NPY5R (103288627): neuropeptide Y receptor type 5 [K04207]
  103289972: neuropeptide Y receptor type 6 [K04208]
  GPR83 (103292939): G-protein coupled receptor 83 isoform X1 [K04210]
  NTSR1 (103300240): neurotensin receptor type 1 [K04211]
  OPRD1 (103291866): delta-type opioid receptor [K04213]
  OPRK1 (103287638): kappa-type opioid receptor [K04214]
  OPRM1 (103297947): mu-type opioid receptor [K04215]
  OPRL1 (103300269): nociceptin receptor isoform X1 [K04216]
  SSTR1 (103294032): somatostatin receptor type 1 [K04217]
  SSTR2 (103299418): somatostatin receptor type 2 [K04218]
  SSTR3 (103288893): somatostatin receptor type 3 [K04219]
  SSTR5 (103300747): somatostatin receptor type 5 [K04221]
  TACR1 (103291384): substance-P receptor [K04222]
  TACR2 (103289508): substance-K receptor [K04223]
  TACR3 (103293903): neuromedin-K receptor [K04224]
  AVPR1A (103292491): vasopressin V1a receptor [K04226]
  AVPR1B (103297484): vasopressin V1b receptor [K04227]
  AVPR2 (103302218): vasopressin V2 receptor isoform X2 [K04228]
  OXTR (103295274): oxytocin receptor [K04229]
  GALR1 (103304843): galanin receptor type 1 [K04230]
  GALR2 (103298268): galanin receptor type 2 [K04231]
  GALR3 (114232649): galanin receptor type 3 [K04232]
  F2RL1 (103305206): proteinase-activated receptor 2 [K04234]
  F2RL2 (103305201): proteinase-activated receptor 3 isoform X1 [K04235]
  F2RL3 (103300929): proteinase-activated receptor 4 [K04236]
  HCRTR1 (103300155): orexin/Hypocretin receptor type 1 [K04238]
  HCRTR2 (103294821): orexin receptor type 2 [K04239]
  UTS2R (103298331): urotensin-2 receptor [K04241]
  FSHR (103305404): follicle-stimulating hormone receptor [K04247]
  LHCGR (103305406): lutropin-choriogonadotropic hormone receptor isoform X1 [K04248]
  129148939: thyrotropin receptor-like [K04249]
  PTGER2 (103283743): prostaglandin E2 receptor EP2 subtype [K04259]
  PTGER3 (103284120): prostaglandin E2 receptor EP3 subtype [K04260]
  PTGER4 (103298838): prostaglandin E2 receptor EP4 subtype [K04261]
  PTGFR (103284148): prostaglandin F2-alpha receptor isoform X1 [K04262]
  PTGIR (103297692): prostacyclin receptor [K04263]
  TBXA2R (103294245): thromboxane A2 receptor [K04264]
  ADORA1 (103302922): adenosine receptor A1 [K04265]
  ADORA2A (103300381): adenosine receptor A2a [K04266]
  ADORA2B (103299369): adenosine receptor A2b [K04267]
  P2RY2 (103293576): P2Y purinoceptor 2 [K04269]
  P2RY1 (103286667): P2Y purinoceptor 1 [K04270]
  P2RY4 (103299105): LOW QUALITY PROTEIN: P2Y purinoceptor 4 [K04271]
  P2RY6 (103293577): P2Y purinoceptor 6 [K04272]
  LPAR6 (103289675): lysophosphatidic acid receptor 6 [K04273]
  103302136: putative P2Y purinoceptor 10 [K04274]
  103302147: putative P2Y purinoceptor 10 [K04274]
  LPAR4 (103302137): lysophosphatidic acid receptor 4 [K04275]
  103283246: G-protein coupled receptor 35 [K04276]
  103283456: G-protein coupled receptor 35-like [K04276]
  CNR1 (103291580): cannabinoid receptor 1 [K04277]
  CNR2 (103291948): cannabinoid receptor 2 [K04278]
  PTAFR (103291879): platelet-activating factor receptor [K04279]
  GNRHR (103301727): gonadotropin-releasing hormone receptor [K04280]
  TRHR (103287675): thyrotropin-releasing hormone receptor [K04282]
  GHSR (103286810): growth hormone secretagogue receptor type 1 [K04284]
  MTNR1A (103290318): melatonin receptor type 1A [K04285]
  MTNR1B (103292925): melatonin receptor type 1B [K04286]
  GPR50 (103301706): melatonin-related receptor [K04287]
  S1PR1 (103291316): sphingosine 1-phosphate receptor 1 [K04288]
  LPAR1 (103286349): lysophosphatidic acid receptor 1 [K04289]
  S1PR3 (103297892): sphingosine 1-phosphate receptor 3 [K04290]
  LPAR2 (103299502): lysophosphatidic acid receptor 2 [K04291]
  S1PR2 (103301138): sphingosine 1-phosphate receptor 2 [K04292]
  S1PR4 (103294253): sphingosine 1-phosphate receptor 4 [K04293]
  LPAR3 (103284166): lysophosphatidic acid receptor 3 [K04294]
  S1PR5 (103301128): sphingosine 1-phosphate receptor 5 [K04295]
  LTB4R (103301471): leukotriene B4 receptor 1 [K04296]
  LTB4R2 (103301472): leukotriene B4 receptor 2 [K04297]
  P2RY14 (103302126): P2Y purinoceptor 14 [K04299]
  MAS1 (103297926): proto-oncogene Mas [K04303]
  RXFP1 (103288727): relaxin receptor 1 [K04306]
  RXFP2 (103302384): relaxin receptor 2 [K04307]
  PRLHR (103288595): prolactin-releasing peptide receptor [K04314]
  MCHR1 (103288838): melanin-concentrating hormone receptor 1 [K04320]
  CYSLTR1 (103302140): cysteinyl leukotriene receptor 1 [K04322]
  CYSLTR2 (103289679): cysteinyl leukotriene receptor 2 [K04323]
  PTGDR (103283940): prostaglandin D2 receptor [K04332]
  CALCR (103292778): calcitonin receptor [K04576]
  CALCRL (103290652): calcitonin gene-related peptide type 1 receptor [K04577]
  CRHR1 (103293166): corticotropin-releasing factor receptor 1 [K04578]
  CRHR2 (103291508): corticotropin-releasing factor receptor 2 isoform X1 [K04579]
  GIPR (103301433): gastric inhibitory polypeptide receptor [K04580]
  GLP1R (103295558): glucagon-like peptide 1 receptor [K04581]
  GLP2R (103296858): glucagon-like peptide 2 receptor [K04582]
  GCGR (103298351): glucagon receptor [K04583]
  GHRHR (103291480): growth hormone-releasing hormone receptor [K04584]
  PTH1R (103299157): parathyroid hormone/parathyroid hormone-related peptide receptor [K04585]
  PTH2R (103289353): parathyroid hormone 2 receptor [K04586]
  ADCYAP1R1 (103291457): pituitary adenylate cyclase-activating polypeptide type I receptor isoform X2 [K04587]
  SCTR (103287794): secretin receptor [K04588]
  VIPR1 (103297895): vasoactive intestinal polypeptide receptor 1 [K04589]
  VIPR2 (103299616): vasoactive intestinal polypeptide receptor 2 isoform X1 [K04590]
  GRM1 (103303960): metabotropic glutamate receptor 1 [K04603]
  GRM5 (103296993): metabotropic glutamate receptor 5 isoform X1 [K04604]
  GRM2 (103300514): metabotropic glutamate receptor 2 [K04605]
  GRM3 (103293194): metabotropic glutamate receptor 3 [K04606]
  GRM4 (103295541): metabotropic glutamate receptor 4 isoform X1 [K04607]
  GRM6 (103295019): metabotropic glutamate receptor 6 isoform X1 [K04608]
  GRM7 (103295217): metabotropic glutamate receptor 7 isoform X1 [K04609]
  GRM8 (103297351): metabotropic glutamate receptor 8 isoform X1 [K04610]
  GABBR2 (103286397): gamma-aminobutyric acid type B receptor subunit 2 [K04615]
  GABBR1 (103300502): gamma-aminobutyric acid type B receptor subunit 1 [K04615]
  GPR156 (103290721): probable G-protein coupled receptor 156 isoform X1 [K04617]
  CHRNA1 (103283298): nicotinic acetylcholine receptor alpha-1 [K04803]
  CHRNA2 (103294333): nicotinic acetylcholine receptor alpha-2 [K04804]
  CHRNA3 (103303773): nicotinic acetylcholine receptor alpha-3 [K04805]
  CHRNA4 (103300291): nicotinic acetylcholine receptor alpha-4 [K04806]
  CHRNA5 (103303772): nicotinic acetylcholine receptor alpha-5 [K04807]
  CHRNA6 (103288188): nicotinic acetylcholine receptor alpha-6 [K04808]
  CHRNA7 (103303121): neuronal acetylcholine receptor subunit alpha-7 [K04809]
  CHRNA9 (103284922): nicotinic acetylcholine receptor alpha-9 [K04810]
  CHRNA10 (103293557): nicotinic acetylcholine receptor alpha-10 [K04811]
  CHRNB1 (103296912): nicotinic acetylcholine receptor beta-1 [K04812]
  CHRNB2 (103298919): nicotinic acetylcholine receptor beta-2 [K04813]
  CHRNB3 (103288187): nicotinic acetylcholine receptor beta-3 [K04814]
  CHRNB4 (103303774): nicotinic acetylcholine receptor beta-4 [K04815]
  CHRND (103283196): nicotinic acetylcholine receptor delta [K04816]
  CHRNE (103299855): nicotinic acetylcholine receptor epsilon [K04817]
  CHRNG (103283197): nicotinic acetylcholine receptor gamma [K04818]
  103285086: trace amine-associated receptor 4 [K05051]
  TAAR9 (103285097): LOW QUALITY PROTEIN: trace amine-associated receptor 9 [K05051]
  TAAR1 (103305577): trace amine-associated receptor 1 [K05051]
  103305586: trace amine-associated receptor 2 [K05051]
  103305596: trace amine-associated receptor 3 [K05051]
  TAAR5 (103305607): trace amine-associated receptor 5 [K05051]
  NMUR1 (103283434): LOW QUALITY PROTEIN: neuromedin-U receptor 1 [K05052]
  NMUR2 (103295774): neuromedin-U receptor 2 [K05053]
  MCHR2 (103296535): melanin-concentrating hormone receptor 2 [K05054]
  LEPR (103284097): leptin receptor [K05062]
  GHR (103298830): growth hormone receptor isoform X1 [K05080]
  PRLR (103298098): prolactin receptor isoform X1 [K05081]
  GABRA2 (103284938): gamma-aminobutyric acid receptor subunit alpha-2 isoform X1 [K05175]
  GABRA4 (103284941): gamma-aminobutyric acid receptor subunit alpha-4 isoform X1 [K05175]
  GABRA1 (103291583): gamma-aminobutyric acid receptor subunit alpha-1 [K05175]
  GABRA6 (103291584): gamma-aminobutyric acid receptor subunit alpha-6 [K05175]
  GABRA3 (103303651): gamma-aminobutyric acid receptor subunit alpha-3 [K05175]
  GABRA5 (129148330): gamma-aminobutyric acid receptor subunit alpha-5 [K05175]
  GABRB1 (103284942): gamma-aminobutyric acid receptor subunit beta-1 isoform X1 [K05181]
  GABRB2 (103291585): gamma-aminobutyric acid receptor subunit beta-2 isoform X1 [K05181]
  GABRB3 (103304508): gamma-aminobutyric acid receptor subunit beta-3 isoform X1 [K05181]
  GABRD (103295367): gamma-aminobutyric acid receptor subunit delta [K05184]
  GABRE (103301700): gamma-aminobutyric acid receptor subunit epsilon [K05185]
  GABRG1 (103284937): gamma-aminobutyric acid receptor subunit gamma-1 [K05186]
  GABRG2 (103291581): gamma-aminobutyric acid receptor subunit gamma-2 isoform X2 [K05186]
  GABRG3 (103304007): gamma-aminobutyric acid receptor subunit gamma-3 [K05186]
  GABRP (103291558): gamma-aminobutyric acid receptor subunit pi isoform X1 [K05189]
  GABRR1 (103292550): gamma-aminobutyric acid receptor subunit rho-1 [K05190]
  GABRR2 (103292732): gamma-aminobutyric acid receptor subunit rho-2 [K05190]
  GABRR3 (103300738): LOW QUALITY PROTEIN: gamma-aminobutyric acid receptor subunit rho-3 [K05190]
  GABRQ (103303652): gamma-aminobutyric acid receptor subunit theta [K05192]
  GLRA1 (103295771): glycine receptor subunit alpha-1 isoform X1 [K05193]
  GLRA2 (103298177): glycine receptor alpha-2 [K05194]
  GLRA3 (103298480): glycine receptor alpha-3 [K05195]
  GLRB (103288783): glycine receptor subunit beta [K05196]
  GRIA1 (103295775): glutamate receptor 1 [K05197]
  GRIA2 (103288753): glutamate receptor 2 [K05198]
  GRIA3 (103299296): glutamate receptor 3 [K05199]
  GRIA4 (103299237): glutamate receptor 4 [K05200]
  GRIK1 (103303351): glutamate receptor, ionotropic kainate 1 [K05201]
  GRIK2 (103296906): glutamate receptor, ionotropic kainate 2 [K05202]
  GRIK3 (103294731): glutamate receptor, ionotropic kainate 3 [K05203]
  GRIK4 (103301969): glutamate receptor, ionotropic kainate 4 [K05204]
  103303226: glutamate receptor, ionotropic kainate 5 [K05205]
  GRID1 (103292808): glutamate receptor delta-1 subunit [K05206]
  GRID2 (103287849): glutamate receptor delta-2 subunit [K05207]
  GRIN1 (103295972): glutamate receptor ionotropic, NMDA 1 isoform X1 [K05208]
  GRIN2A (103286119): glutamate receptor ionotropic, NMDA 2A isoform X1 [K05209]
  129149821: glutamate receptor ionotropic, NMDA 2B [K05210]
  GRIN2C (103298309): glutamate receptor ionotropic, NMDA 2C [K05211]
  GRIN2D (103297786): glutamate receptor ionotropic, NMDA 2D [K05212]
  GRIN3A (103286379): glutamate receptor ionotropic, NMDA 3A [K05213]
  GRIN3B (103294432): glutamate receptor ionotropic, NMDA 3B [K05214]
  P2RX1 (103299890): P2X purinoceptor 1 [K05215]
  P2RX2 (103300415): P2X purinoceptor 2 isoform X1 [K05216]
  P2RX3 (103302277): P2X purinoceptor 3 [K05217]
  P2RX4 (103287034): P2X purinoceptor 4 [K05218]
  P2RX5 (103299894): P2X purinoceptor 5 [K05219]
  103287033: P2X purinoceptor 7 [K05220]
  129148056: P2X purinoceptor 7 [K05220]
  129148148: P2X purinoceptor 7 [K05220]
  P2RX6 (103287203): P2X purinoceptor 6 [K05221]
  TRPV1 (103299900): transient receptor potential cation channel subfamily V member 1 [K05222]
  NMB (103302994): neuromedin-B isoform X2 [K05223]
  GRP (103293282): LOW QUALITY PROTEIN: gastrin-releasing peptide [K05224]
  APLN (103297217): apelin [K05225]
  CCK (103297917): cholecystokinin [K05226]
  EDN3 (103303529): endothelin-3 [K05227]
  POMC (103305549): pro-opiomelanocortin [K05228]
  PMCH (103288955): pro-MCH [K05229]
  NPY (103291908): pro-neuropeptide Y [K05232]
  PPY (103293225): pancreatic prohormone [K05234]
  NTS (103288071): neurotensin/neuromedin N [K05235]
  SST (103295154): somatostatin [K05237]
  TAC1 (103292558): protachykinin-1 [K05239]
  TAC3 (103292447): tachykinin-3 [K05240]
  TAC4 (103297169): tachykinin-4 [K05241]
  AVP (129150923): vasopressin-neurophysin 2-copeptin [K05242]
  OXT (103285624): oxytocin-neurophysin 1 [K05243]
  GAL (103291058): galanin peptides [K05244]
  HCRT (103293236): hypocretin neuropeptide precursor [K05246]
  NPFF (103285351): pro-FMRFamide-related neuropeptide FF isoform X4 [K05247]
  UTS2 (129150190): urotensin-2 [K05248]
  FSHB (103292694): follitropin subunit beta [K05250]
  TSHB (103291216): thyrotropin subunit beta [K05251]
  103285836: LOW QUALITY PROTEIN: progonadoliberin-2 [K05252]
  GNRH1 (103295055): progonadoliberin-1 [K05252]
  TRH (103295861): thyrotropin releasing hormone [K05253]
  GHRL (103295559): appetite-regulating hormone [K05254]
  CRH (103293970): corticoliberin isoform X2 [K05256]
  UCN3 (103298569): urocortin-3 [K05257]
  UCN2 (129152130): urocortin-2 [K05257]
  GIP (103297172): gastric inhibitory polypeptide [K05258]
  GCG (103283370): pro-glucagon [K05259]
  GHRH (103293406): somatoliberin isoform X2 [K05260]
  103294607: parathyroid hormone [K05261]
  129151190: parathyroid hormone-like [K05261]
  129151191: parathyroid hormone-like [K05261]
  ADCYAP1 (103303063): pituitary adenylate cyclase-activating polypeptide [K05262]
  SCT (103302576): secretin [K05263]
  103301579: VIP peptides [K05264]
  129150648: VIP peptides-like [K05264]
  MLN (103303039): promotilin [K05265]
  MLNR (103289738): motilin receptor [K05266]
  NPB (103298347): neuropeptide B [K05267]
  NPBWR1 (103287603): neuropeptides B/W receptor type 1 [K05268]
  PRLH (114230438): LOW QUALITY PROTEIN: prolactin-releasing peptide [K05269]
  LEP (103297344): leptin [K05424]
  103293247: somatotropin [K05438]
  PRL (103290147): prolactin isoform X2 [K05439]
  THRA (103288971): thyroid hormone receptor alpha [K05547]
  TSPO2 (103295481): translocator protein [K05770]
  TSPO (103298627): translocator protein [K05770]
  NR3C1 (103285490): glucocorticoid receptor [K05771]
  DRD5 (103294487): D(1B) dopamine receptor [K05840]
  THRB (103296987): thyroid hormone receptor beta [K08362]
  KISS1R (103294433): LOW QUALITY PROTEIN: kiSS-1 receptor [K08374]
  NPFFR2 (103300587): neuropeptide FF receptor 2 [K08375]
  NPSR1 (103291333): neuropeptide S receptor [K08376]
  QRFPR (103298168): pyroglutamylated RF-amide peptide receptor [K08378]
  P2RY8 (103304627): P2Y purinoceptor 8 [K08386]
  P2RY13 (103302124): P2Y purinoceptor 13 [K08388]
  RXFP3 (103298096): relaxin-3 receptor 1 [K08397]
  RXFP4 (103299013): LOW QUALITY PROTEIN: relaxin-3 receptor 2 [K08398]
  LHB (103297642): lutropin subunit beta [K08521]
  CGA (103290527): glycoprotein hormones alpha chain [K08522]
  AGT (103293490): angiotensinogen [K09821]
  103294601: calcitonin gene-related peptide 1 [K12332]
  103294673: calcitonin gene-related peptide 2-like [K12332]
  ADM (103294628): pro-adrenomedullin isoform X1 [K12333]
  PDYN (103285610): proenkephalin-B isoform X2 [K15840]
  EDN1 (103290176): endothelin-1 [K16366]
  EDN2 (103294852): endothelin-2 isoform X2 [K16367]
  PGRMC2 (103287753): membrane-associated progesterone receptor component [K17278]
  PGRMC1 (103299972): membrane-associated progesterone receptor component [K17278]
  PENK (103287622): proenkephalin-A [K18832]
  129151750: prorelaxin-like [K21998]
  INSL3 (103299560): insulin-like 3 [K21999]
  103301055: relaxin-3 [K22000]
  129149398: relaxin-3-like [K22000]
  KISS1 (103297566): metastasis-suppressor KiSS-1 [K23140]
  UCN (103305518): urocortin [K23142]
  PTH2 (103297770): tuberoinfundibular peptide of 39 residues [K23143]
  ADM2 (103298654): protein ADM2 [K25343]
  APELA (114233106): apelin receptor early endogenous ligand [K25355]
  LYPD6 (103283418): Ly-6/uPAR domain-containing protein 6 [K25367]
  103302674: Ly-6/neurotoxin-like protein 1 [K25369]
  GPHA2 (103302064): glycoprotein hormone alpha-2 [K25483]
  GPHB5 (103283667): glycoprotein hormone beta-5 [K25484]
  NMS (103303590): neuromedin-S isoform X2 [K25690]
  NPVF (103294452): LOW QUALITY PROTEIN: pro-FMRFamide-related neuropeptide VF [K25692]
  QRFP (103296014): orexigenic neuropeptide QRFP [K25693]
  SPX (103285459): spexin [K25694]
  VGF (103286006): neurosecretory protein VGF [K25695]
  PNOC (103294340): prepronociceptin [K25696]
  PAQR9 (114229518): membrane progestin receptor epsilon [K26170]
  OGFRL1 (103285082): opioid growth factor receptor [K27951]
  OGFR (103300283): opioid growth factor receptor [K27951]

This pathway is Neuroactive ligand-receptor interaction - Eptesicus fuscus (big brown bat).
KEGG pathway efus04080
Class: Environmental Information Processing > Signaling molecules and interaction
